Organism: Chlorocebus sabaeus
Source: Rat Genome Database Pathway Ontology annotations
Evidence codes: ISO sequence orthology

Genes annotated directly (1):
- CXCL8: ISO from PID; ISO PMID:26965496

Pathway: chemokine (C-X-C motif) ligand 8 signaling pathway
Chemokine (C-X-C) ligand 8, also known as interleukin-8 (Il-8), although a chemokine, engages receptor 1 and 2 to promote angiogenic effects.
Identifier: PW:0000978
Synonyms: Cxcl8 signaling pathway
Parent terms: is a CXC chemokine ELR(+) subgroup mediated signaling pathway
